A KEGG organism pathway
Organism: Gigantopelta aegis (peltospirid snail) (Eukaryotes > Animals > other Protostomes > Mollusks)
Derived from the reference map by orthology, which does not show that the pathway is active here.

Reaction sequence 1:
(1) Acetyl-CoA + Oxaloacetate <=> Citrate. Citrate + CoA <=> Acetyl-CoA + H2O + Oxaloacetate (R00351, EC 2.3.3.1). Catalysed by citrate synthase: 121381883.
(2) Citrate <=> Isocitrate. Citrate <=> cis-Aconitate + H2O (R01325, EC 4.2.1.3). Catalysed by aconitate hydratase: 121379059, 121373086. Then: Isocitrate <=> cis-Aconitate + H2O (R01900, EC 4.2.1.3). Catalysed by aconitate hydratase: 121379059, 121373086. Alternatively: Citrate <=> Isocitrate (R01324, EC 4.2.1.3). Catalysed by aconitate hydratase: 121379059, 121373086.
(3) Isocitrate => 2-Oxoglutarate. Isocitrate + NADP+ <=> Oxalosuccinate + NADPH + H+ (R01899, EC 1.1.1.42). Catalysed by isocitrate dehydrogenase: 121376923, 121380705. Then: Oxalosuccinate <=> 2-Oxoglutarate + CO2 (R00268, EC 1.1.1.42). Catalysed by isocitrate dehydrogenase: 121376923, 121380705. Alternatively: Isocitrate + NADP+ <=> 2-Oxoglutarate + CO2 + NADPH + H+ (R00267, EC 1.1.1.42). Catalysed by isocitrate dehydrogenase: 121376923, 121380705. Alternatively: Isocitrate + NAD+ <=> 2-Oxoglutarate + CO2 + NADH + H+ (R00709, EC 1.1.1.41). Catalysed by isocitrate dehydrogenase (NAD+): 121367573, 121383010, 121383206.
(4) 2-Oxoglutarate + Enzyme N6-(lipoyl)lysine => [Dihydrolipoyllysine-residue succinyltransferase] S-succinyldihydrolipoyllysine. 2-Oxoglutarate + Thiamin diphosphate <=> 3-Carboxy-1-hydroxypropyl-ThPP + CO2 (R00621, EC 1.2.4.2). Catalysed by 2-oxoglutarate dehydrogenase E1 component: 121378647. Then: 3-Carboxy-1-hydroxypropyl-ThPP + Enzyme N6-(lipoyl)lysine <=> [Dihydrolipoyllysine-residue succinyltransferase] S-succinyldihydrolipoyllysine + Thiamin diphosphate (R03316, EC 1.2.4.2). Catalysed by 2-oxoglutarate dehydrogenase E1 component: 121378647. Alternatively: 2-Oxoglutarate + Enzyme N6-(lipoyl)lysine <=> [Dihydrolipoyllysine-residue succinyltransferase] S-succinyldihydrolipoyllysine + CO2 (R01700, EC 1.2.4.2). Catalysed by 2-oxoglutarate dehydrogenase E1 component: 121378647.
(5) [Dihydrolipoyllysine-residue succinyltransferase] S-succinyldihydrolipoyllysine <=> Succinyl-CoA + Enzyme N6-(dihydrolipoyl)lysine. Succinyl-CoA + Enzyme N6-(dihydrolipoyl)lysine <=> CoA + [Dihydrolipoyllysine-residue succinyltransferase] S-succinyldihydrolipoyllysine (R02570, EC 2.3.1.61). Catalysed by 2-oxoglutarate dehydrogenase E2 component (dihydrolipoamide succinyltransferase): 121371106.
(6) Enzyme N6-(dihydrolipoyl)lysine <=> Enzyme N6-(lipoyl)lysine. Enzyme N6-(dihydrolipoyl)lysine + NAD+ <=> Enzyme N6-(lipoyl)lysine + NADH + H+ (R07618, EC 1.8.1.4). Catalysed by dihydrolipoyl dehydrogenase: 121369109.
(7) Succinyl-CoA <=> Succinate. GTP + Succinate + CoA <=> GDP + Orthophosphate + Succinyl-CoA (R00432, EC 6.2.1.4). Catalysed by succinyl-CoA synthetase alpha subunit: 121382532; succinyl-CoA synthetase beta subunit: 121369234, 121371600. Alternatively: ITP + Succinate + CoA <=> IDP + Orthophosphate + Succinyl-CoA (R00727, EC 6.2.1.4). Catalysed by succinyl-CoA synthetase alpha subunit: 121382532; succinyl-CoA synthetase beta subunit: 121369234, 121371600.
(8) Succinate <=> Fumarate. Quinone + Succinate <=> Hydroquinone + Fumarate (R02164, EC 1.3.5.1). Catalysed by succinate dehydrogenase (ubiquinone) flavoprotein subunit: 121377442; succinate dehydrogenase (ubiquinone) iron-sulfur subunit: 121389895, 121392209; succinate dehydrogenase (ubiquinone) cytochrome b560 subunit: 121386325; succinate dehydrogenase (ubiquinone) membrane anchor subunit: 121383379.
(9) Fumarate <=> (S)-Malate. (S)-Malate <=> Fumarate + H2O (R01082, EC 4.2.1.2). Catalysed by fumarate hydratase, class I: 121390348; fumarate hydratase, class II: 121371267.
(10) (S)-Malate <=> Oxaloacetate. (S)-Malate + NAD+ <=> Oxaloacetate + NADH + H+ (R00342, EC 1.1.1.37). Catalysed by malate dehydrogenase: 121370456, 121370457; malate dehydrogenase: 121367379.

Reaction sequence 2:
(1) Pyruvate + Thiamin diphosphate => 2-(alpha-Hydroxyethyl)thiamine diphosphate. Pyruvate + Thiamin diphosphate <=> 2-(alpha-Hydroxyethyl)thiamine diphosphate + CO2 (R00014, EC 1.2.4.1). Catalysed by pyruvate dehydrogenase E1 component subunit alpha: 121370833; pyruvate dehydrogenase E1 component subunit beta: 121369049.
(2) 2-(alpha-Hydroxyethyl)thiamine diphosphate + Enzyme N6-(lipoyl)lysine <=> [Dihydrolipoyllysine-residue acetyltransferase] S-acetyldihydrolipoyllysine + Thiamin diphosphate (R03270, EC 1.2.4.1). Catalysed by pyruvate dehydrogenase E1 component subunit alpha: 121370833; pyruvate dehydrogenase E1 component subunit beta: 121369049.
(3) [Dihydrolipoyllysine-residue acetyltransferase] S-acetyldihydrolipoyllysine <=> Acetyl-CoA + Enzyme N6-(dihydrolipoyl)lysine. Acetyl-CoA + Enzyme N6-(dihydrolipoyl)lysine <=> CoA + [Dihydrolipoyllysine-residue acetyltransferase] S-acetyldihydrolipoyllysine (R02569, EC 2.3.1.12). Catalysed by pyruvate dehydrogenase E2 component (dihydrolipoyllysine-residue acetyltransferase): 121377660.
* Alternative to steps 1-3: Pyruvate => Acetyl-CoA. Pyruvate + CoA + NAD+ <=> Acetyl-CoA + CO2 + NADH + H+ (R00209, EC 1.2.1.104). Catalysed by pyruvate dehydrogenase E1 component subunit alpha: 121370833; pyruvate dehydrogenase E1 component subunit beta: 121369049; dihydrolipoyl dehydrogenase: 121369109; pyruvate dehydrogenase E2 component (dihydrolipoyllysine-residue acetyltransferase): 121377660.
(4) Enzyme N6-(dihydrolipoyl)lysine <=> Enzyme N6-(lipoyl)lysine. Reaction R07618 (121369109), as in step 6 of reaction sequence 1.

Further reactions:
* Acetyl-CoA + Oxaloacetate <=> Citrate. ATP + Citrate + CoA <=> ADP + Orthophosphate + Acetyl-CoA + Oxaloacetate (R00352, EC 2.3.3.8). Catalysed by ATP citrate (pro-S)-lyase: 121392731, 121381892.
* Oxaloacetate => Phosphoenolpyruvate. GTP + Oxaloacetate <=> GDP + Phosphoenolpyruvate + CO2 (R00431, EC 4.1.1.32). Catalysed by phosphoenolpyruvate carboxykinase (GTP): 121388265, 121388556.
* Oxaloacetate => Phosphoenolpyruvate. ITP + Oxaloacetate <=> IDP + Phosphoenolpyruvate + CO2 (R00726, EC 4.1.1.32). Catalysed by phosphoenolpyruvate carboxykinase (GTP): 121388265, 121388556.
* Pyruvate => Oxaloacetate. ATP + Pyruvate + HCO3- <=> ADP + Orthophosphate + Oxaloacetate (R00344, EC 6.4.1.1). Catalysed by pyruvate carboxylase: 121371539.

Compounds on the reference map, across all species:
Pyruvate; Acetyl-CoA; 2-Oxoglutarate; Oxaloacetate; Succinate; Thiamin diphosphate; Phosphoenolpyruvate; Succinyl-CoA; Fumarate; (S)-Malate; Citrate; Isocitrate; cis-Aconitate; 2-(alpha-Hydroxyethyl)thiamine diphosphate; Oxalosuccinate; 3-Carboxy-1-hydroxypropyl-ThPP; Enzyme N6-(lipoyl)lysine; Enzyme N6-(dihydrolipoyl)lysine; [Dihydrolipoyllysine-residue succinyltransferase] S-succinyldihydrolipoyllysine; [Dihydrolipoyllysine-residue acetyltransferase] S-acetyldihydrolipoyllysine

This pathway is Citrate cycle (TCA cycle) - Gigantopelta aegis (peltospirid snail).
KEGG pathway gae00020
Class: Metabolism > Carbohydrate metabolism

The citrate cycle (TCA cycle, Krebs cycle) is an important aerobic pathway for the final steps of the oxidation of carbohydrates and fatty acids. The cycle starts with acetyl-CoA, the activated form of acetate, derived from glycolysis and pyruvate oxidation for carbohydrates and from beta oxidation of fatty acids. The two-carbon acetyl group in acetyl-CoA is transferred to the four-carbon compound of oxaloacetate to form the six-carbon compound of citrate. In a series of reactions two carbons in citrate are oxidized to CO2 and the reaction pathway supplies NADH for use in the oxidative phosphorylation and other metabolic processes. The pathway also supplies important precursor metabolites including 2-oxoglutarate. At the end of the cycle the remaining four-carbon part is transformed back to oxaloacetate. According to the genome sequence data, many organisms seem to lack genes for the full cycle, but contain genes for specific segments.

Modules complete in this genome:
* Citrate cycle, first carbon oxidation, oxaloacetate => 2-oxoglutarate (M00010)
* Citrate cycle, second carbon oxidation, 2-oxoglutarate => oxaloacetate (M00011)
* Gluconeogenesis, oxaloacetate => fructose-6P (M00003)
* Citrate cycle (TCA cycle, Krebs cycle) (M00009)
* Pyruvate oxidation, pyruvate => acetyl-CoA (M00307)

Related pathways:
* Glycolysis / Gluconeogenesis; Ascorbate and aldarate metabolism; Fatty acid biosynthesis; Fatty acid elongation; Fatty acid degradation; Oxidative phosphorylation; Arginine biosynthesis; Alanine, aspartate and glutamate metabolism; Valine, leucine and isoleucine degradation; Tyrosine metabolism; D-Amino acid metabolism; Glyoxylate and dicarboxylate metabolism
